Organism: Punica granatum
Source: MapMan bin assignment (PLAZA 5.0)

Genes assigned to this bin (1):
- PGR142G0833

MapMan bin: Protein homeostasis > ubiquitin-proteasome system > 26S proteasome > 19S regulatory particle > non-ATPase components > regulatory component RPN1
Identifier: 19.2.5.2.2.1
Parent bin: Protein homeostasis > ubiquitin-proteasome system > 26S proteasome > 19S regulatory particle > non-ATPase components
